# Protein homeostasis > protein quality control > plastidial Hsp70 chaperone system > nucleotide exchange function co-chaperone *(CGE1/2)

Organism: Solanum tuberosum
Source: MapMan bin assignment (Mercator4 v7, UniTato)

Genes assigned to this bin (2):
- Soltu.DM.10G026130
- Soltu.DM.11G010660

Identifier: 19.1.4.4
Parent bin: Protein homeostasis > protein quality control > plastidial Hsp70 chaperone system
